Menaquinone biosynthesis in Spongiactinospora rosea

Class: Quinol/quinone metabolism. Proteins placed by automatic annotation (unreviewed entries).

Sub-pathway: menaquinol from 1,4-dihydroxy-2-naphthoate
Step 1 of 2: 1,4-dihydroxy-2-naphthoate polyprenyltransferase (EC 2.5.1.74). Genes: menA (DP939_40855, A0A366LMB2)
  an all-trans-polyprenyl diphosphate + 1,4-dihydroxy-2-naphthoate + H(+) = a 2-demethylmenaquinol + CO2 + diphosphate [RHEA:26478]
Step 2 of 2: demethylmenaquinone methyltransferase (EC 2.1.1.163). Genes: menG (DP939_03275, A0A366M809)
  a 2-demethylmenaquinol + S-adenosyl-L-methionine = a menaquinol + S-adenosyl-L-homocysteine + H(+) [RHEA:42640]

Not placed at a step:
Member: 2-succinyl-5-enolpyruvyl-6-hydroxy-3-cyclohexene-1-carboxylic-acid synthase (EC 2.2.1.9). Genes: menD (DP939_15610, A0A366M1N7)
  isochorismate + 2-oxoglutarate + H(+) = 5-enolpyruvoyl-6-hydroxy-2-succinyl-cyclohex-3-ene-1-carboxylate + CO2 [RHEA:25593]
Member: 1,4-dihydroxy-2-naphthoyl-CoA synthase (EC 4.1.3.36). Genes: menB (DP939_15605, A0A366LZT8)
  2-succinylbenzoyl-CoA + H(+) = 1,4-dihydroxy-2-naphthoyl-CoA + H2O [RHEA:26562]
Other members. Genes: menC (DP939_37350, A0A366LN49)
